Purine metabolism - Jejuibacter calystegiae
KEGG pathway izh00230
Organism: Jejuibacter calystegiae (Prokaryotes > Bacteria > Enterobacteria > Jejuibacter)
Genes are placed on KEGG's reference pathway by orthology. The organism may not use every step.
Class: Metabolism > Nucleotide metabolism

[De novo purine biosynthesis, PRPP + glutamine => IMP (module M00048, complete in this genome)]
Step 1: 5-Phospho-alpha-D-ribose 1-diphosphate + L-Glutamine => 5-Phosphoribosylamine. 5-Phosphoribosylamine + Diphosphate + L-Glutamate <=> L-Glutamine + 5-Phospho-alpha-D-ribose 1-diphosphate + H2O (R01072, EC 2.4.2.14). Catalysed by amidophosphoribosyltransferase: purF (FEM41_22510).
Step 2: 5-Phosphoribosylamine => 5'-Phosphoribosylglycinamide. ATP + 5-Phosphoribosylamine + Glycine <=> ADP + Orthophosphate + 5'-Phosphoribosylglycinamide (R04144, EC 6.3.4.13). Catalysed by phosphoribosylamine---glycine ligase: purD (FEM41_07085).
Step 3: 5'-Phosphoribosylglycinamide => 5'-Phosphoribosyl-N-formylglycinamide. 10-Formyltetrahydrofolate + 5'-Phosphoribosylglycinamide <=> Tetrahydrofolate + 5'-Phosphoribosyl-N-formylglycinamide (R04325, EC 2.1.2.2). Catalysed by phosphoribosylglycinamide formyltransferase 1: purN (FEM41_23250). Alternatively: Formate + ATP + 5'-Phosphoribosylglycinamide <=> ADP + Orthophosphate + 5'-Phosphoribosyl-N-formylglycinamide (R06974, EC 6.3.1.21). Catalysed by phosphoribosylglycinamide formyltransferase 2: purT (FEM41_20300).
Step 4: 5'-Phosphoribosyl-N-formylglycinamide => 2-(Formamido)-N1-(5'-phosphoribosyl)acetamidine. ATP + 5'-Phosphoribosyl-N-formylglycinamide + L-Glutamine + H2O <=> ADP + Orthophosphate + 2-(Formamido)-N1-(5'-phosphoribosyl)acetamidine + L-Glutamate (R04463, EC 6.3.5.3). Catalysed by phosphoribosylformylglycinamidine synthase: purL (FEM41_23605).
Step 5: 2-(Formamido)-N1-(5'-phosphoribosyl)acetamidine => Aminoimidazole ribotide. ATP + 2-(Formamido)-N1-(5'-phosphoribosyl)acetamidine <=> ADP + Orthophosphate + Aminoimidazole ribotide (R04208, EC 6.3.3.1). Catalysed by phosphoribosylformylglycinamidine cyclo-ligase: purM (FEM41_23245).
Step 6: Aminoimidazole ribotide => 5-Carboxyamino-1-(5-phospho-D-ribosyl)imidazole. ATP + Aminoimidazole ribotide + HCO3- <=> ADP + Orthophosphate + 5-Carboxyamino-1-(5-phospho-D-ribosyl)imidazole (R07404, EC 6.3.4.18). Catalysed by 5-(carboxyamino)imidazole ribonucleotide synthase: purK (FEM41_11595).
Step 7: 5-Carboxyamino-1-(5-phospho-D-ribosyl)imidazole <=> 1-(5-Phospho-D-ribosyl)-5-amino-4-imidazolecarboxylate (R07405, EC 5.4.99.18). Catalysed by 5-(carboxyamino)imidazole ribonucleotide mutase: purE (FEM41_11600).
Step 8: 1-(5-Phospho-D-ribosyl)-5-amino-4-imidazolecarboxylate <=> 1-(5'-Phosphoribosyl)-5-amino-4-(N-succinocarboxamide)-imidazole. ATP + 1-(5-Phospho-D-ribosyl)-5-amino-4-imidazolecarboxylate + L-Aspartate <=> ADP + Orthophosphate + 1-(5'-Phosphoribosyl)-5-amino-4-(N-succinocarboxamide)-imidazole (R04591, EC 6.3.2.6). Catalysed by phosphoribosylaminoimidazole-succinocarboxamide synthase: purC (FEM41_23185).
Step 9: 1-(5'-Phosphoribosyl)-5-amino-4-(N-succinocarboxamide)-imidazole <=> 1-(5'-Phosphoribosyl)-5-amino-4-imidazolecarboxamide. 1-(5'-Phosphoribosyl)-5-amino-4-(N-succinocarboxamide)-imidazole <=> Fumarate + 1-(5'-Phosphoribosyl)-5-amino-4-imidazolecarboxamide (R04559, EC 4.3.2.2). Catalysed by adenylosuccinate lyase: purB (FEM41_15705).
Step 10: 1-(5'-Phosphoribosyl)-5-amino-4-imidazolecarboxamide => 1-(5'-Phosphoribosyl)-5-formamido-4-imidazolecarboxamide. 10-Formyltetrahydrofolate + 1-(5'-Phosphoribosyl)-5-amino-4-imidazolecarboxamide <=> Tetrahydrofolate + 1-(5'-Phosphoribosyl)-5-formamido-4-imidazolecarboxamide (R04560, EC 2.1.2.3). Catalysed by phosphoribosylaminoimidazolecarboxamide formyltransferase / IMP cyclohydrolase: purH (FEM41_07090).
Step 11: 1-(5'-Phosphoribosyl)-5-formamido-4-imidazolecarboxamide <=> IMP. IMP + H2O <=> 1-(5'-Phosphoribosyl)-5-formamido-4-imidazolecarboxamide (R01127, EC 3.5.4.10). Catalysed by phosphoribosylaminoimidazolecarboxamide formyltransferase / IMP cyclohydrolase: purH.

[Guanine ribonucleotide biosynthesis, IMP => GDP,GTP (module M00050, complete in this genome)]
Step 1: IMP => Xanthosine 5'-phosphate. IMP + NAD+ + H2O <=> Xanthosine 5'-phosphate + NADH + H+ (R01130, EC 1.1.1.205). Catalysed by IMP dehydrogenase: guaB (FEM41_23340).
Step 2: Xanthosine 5'-phosphate => GMP. ATP + Xanthosine 5'-phosphate + Ammonia <=> AMP + Diphosphate + GMP (R01230, EC 6.3.5.2). Catalysed by GMP synthase (glutamine-hydrolysing): guaA (FEM41_23335). Alternatively: ATP + Xanthosine 5'-phosphate + L-Glutamine + H2O <=> AMP + Diphosphate + GMP + L-Glutamate (R01231, EC 6.3.5.2). Catalysed by GMP synthase (glutamine-hydrolysing): guaA.
Step 3: GMP <=> GDP. ATP + GMP <=> ADP + GDP (R00332, EC 2.7.4.8). Catalysed by guanylate kinase: FEM41_05830.
Step 4: GDP <=> GTP. ATP + GDP <=> ADP + GTP (R00330, EC 2.7.4.6). Catalysed by nucleoside-diphosphate kinase: FEM41_23440.

[Adenine ribonucleotide biosynthesis, IMP => ADP,ATP (module M00049, complete in this genome)]
Step 1: IMP => N6-(1,2-Dicarboxyethyl)-AMP. GTP + IMP + L-Aspartate <=> GDP + Orthophosphate + N6-(1,2-Dicarboxyethyl)-AMP (R01135, EC 6.3.4.4). Catalysed by adenylosuccinate synthase: FEM41_07900.
Step 2: N6-(1,2-Dicarboxyethyl)-AMP => AMP. N6-(1,2-Dicarboxyethyl)-AMP <=> Fumarate + AMP (R01083, EC 4.3.2.2). Catalysed by adenylosuccinate lyase: purB.
Step 3: AMP <=> ADP. ATP + AMP <=> 2 ADP (R00127, EC 2.7.4.3). Catalysed by adenylate kinase: FEM41_11275.
Step 4: ADP <=> ATP. ATP + NDP <=> ADP + Nucleoside triphosphate (R00331, EC 2.7.4.6). Catalysed by nucleoside-diphosphate kinase: FEM41_23440.

[Deoxyribonucleotide biosynthesis, ADP/GDP/CDP/UDP => dATP/dGTP/dCTP/dUTP (module M00053, complete in this genome)]
Step 1: ADP => dADP. dADP + Thioredoxin disulfide + H2O <=> Thioredoxin + ADP (R02017, EC 1.17.4.1). Catalysed by ribonucleoside-diphosphate reductase alpha chain: nrdA (FEM41_22150), nrdE (FEM41_24235); ribonucleoside-diphosphate reductase beta chain: nrdB (FEM41_22155), nrdF (FEM41_24240).
Step 2: dADP <=> dATP. ATP + dADP <=> ADP + dATP (R01137, EC 2.7.4.6). Catalysed by nucleoside-diphosphate kinase: FEM41_23440.
Step 3: New starting compound: GDP => dGDP. dGDP + Thioredoxin disulfide + H2O <=> GDP + Thioredoxin (R02019, EC 1.17.4.1). Catalysed by ribonucleoside-diphosphate reductase alpha chain: nrdA, nrdE; ribonucleoside-diphosphate reductase beta chain: nrdB, nrdF.
Step 4: dGDP <=> dGTP. ATP + dGDP <=> ADP + dGTP (R01857, EC 2.7.4.6). Catalysed by nucleoside-diphosphate kinase: FEM41_23440.
Step 5: New starting compound: CDP => dCDP. dCDP + Thioredoxin disulfide + H2O <=> Thioredoxin + CDP (R02024, EC 1.17.4.1). Catalysed by ribonucleoside-diphosphate reductase alpha chain: nrdA, nrdE; ribonucleoside-diphosphate reductase beta chain: nrdB, nrdF.
Step 6: dCDP => dCTP. ATP + dCDP <=> ADP + dCTP (R02326, EC 2.7.4.6). Catalysed by nucleoside-diphosphate kinase: FEM41_23440.
Step 7: New starting compound: UDP => dUDP. dUDP + Thioredoxin disulfide + H2O <=> Thioredoxin + UDP (R02018, EC 1.17.4.1). Catalysed by ribonucleoside-diphosphate reductase alpha chain: nrdA, nrdE; ribonucleoside-diphosphate reductase beta chain: nrdB, nrdF.
Step 8: dUDP => dUTP. ATP + dUDP <=> ADP + dUTP (R02331, EC 2.7.4.6). Catalysed by nucleoside-diphosphate kinase: FEM41_23440.

[Purine degradation, xanthine => urea (module M00546, partly present)]
Step 1: Xanthine => Urate. Reaction R02103 or R02107. No gene is listed for this step.
Step 2: Urate => 5-Hydroxyisourate. Urate + NADH + H+ + Oxygen <=> 5-Hydroxyisourate + NAD+ + H2O (R09514, EC 1.14.13.113). Catalysed by FAD-dependent urate hydroxylase: hpxO (FEM41_11980).
Step 3: 5-Hydroxyisourate => 5-Hydroxy-2-oxo-4-ureido-2,5-dihydro-1H-imidazole-5-carboxylate. 5-Hydroxyisourate + H2O <=> 5-Hydroxy-2-oxo-4-ureido-2,5-dihydro-1H-imidazole-5-carboxylate (R06601, EC 3.5.2.17). Catalysed by 5-hydroxyisourate hydrolase: uraH (FEM41_11995).
Step 4: 5-Hydroxy-2-oxo-4-ureido-2,5-dihydro-1H-imidazole-5-carboxylate => (S)-Allantoin. 5-Hydroxy-2-oxo-4-ureido-2,5-dihydro-1H-imidazole-5-carboxylate <=> (S)-Allantoin + CO2 (R06604, EC 4.1.1.97). Catalysed by 2-oxo-4-hydroxy-4-carboxy-5-ureidoimidazoline decarboxylase: uraD (FEM41_11990).
Step 5: (S)-Allantoin <=> Allantoate. (S)-Allantoin + H2O <=> Allantoate (R02425, EC 3.5.2.5). Catalysed by allantoinase: puuE (FEM41_12020).
Step 6: Allantoate <=> Urea. Reaction R02422. No gene is listed for this step.

[Adenine ribonucleotide degradation, AMP => Urate (module M00958, partly present)]
Step 1: AMP => IMP. Reaction R00181. No gene is listed for this step.
Step 2: IMP => Inosine. IMP + H2O <=> Inosine + Orthophosphate (R01126, EC 3.1.3.5, 3.1.3.-). Catalysed by 5'-nucleotidase: FEM41_13245; 5'/3'-nucleotidase: surE (FEM41_00115); 5'-nucleotidase / UDP-sugar diphosphatase: FEM41_11300; GMP/IMP 5'-nucleotidase: FEM41_03650.
Step 3: From the substrate of step 1: AMP => Adenosine. AMP + H2O <=> Adenosine + Orthophosphate (R00183, EC 3.1.3.5). Catalysed by 5'-nucleotidase: FEM41_13245; 5'/3'-nucleotidase: surE; 5'-nucleotidase / UDP-sugar diphosphatase: FEM41_11300.
Step 4: Adenosine => Inosine. Adenosine + H2O <=> Inosine + Ammonia (R01560, EC 3.5.4.4). Catalysed by adenosine deaminase: FEM41_16600; purine-nucleoside/S-methyl-5'-thioadenosine phosphorylase / adenosine deaminase: pgeF (FEM41_23860).
Step 5: Inosine <=> Hypoxanthine. Inosine + Orthophosphate <=> Hypoxanthine + alpha-D-Ribose 1-phosphate (R01863, EC 2.4.2.1). Catalysed by purine-nucleoside phosphorylase: deoD (FEM41_09055); purine-nucleoside/S-methyl-5'-thioadenosine phosphorylase / adenosine deaminase: pgeF; purine/pyrimidine-nucleoside phosphorylase: ppnP (FEM41_24260).
Step 6: Hypoxanthine => Xanthine. Reaction R01768 or R01769. No gene is listed for this step.
Step 7: Xanthine => Urate. Reaction R02103 or R02107. No gene is listed for this step.

[Guanine ribonucleotide degradation, GMP => Urate (module M00959, partly present)]
Step 1: GMP => Guanosine. GMP + H2O <=> Guanosine + Orthophosphate (R01227, EC 3.1.3.5, 3.1.3.-). Catalysed by 5'-nucleotidase: FEM41_13245; 5'/3'-nucleotidase: surE; 5'-nucleotidase / UDP-sugar diphosphatase: FEM41_11300; GMP/IMP 5'-nucleotidase: FEM41_03650.
Step 2: Guanosine <=> Guanine. Guanosine + Orthophosphate <=> Guanine + alpha-D-Ribose 1-phosphate (R02147, EC 2.4.2.1). Catalysed by purine-nucleoside phosphorylase: deoD; purine-nucleoside/S-methyl-5'-thioadenosine phosphorylase / adenosine deaminase: pgeF; purine/pyrimidine-nucleoside phosphorylase: ppnP.
Step 3: Guanine => Xanthine. Guanine + H2O <=> Xanthine + Ammonia (R01676, EC 3.5.4.3). Catalysed by guanine deaminase: guaD (FEM41_12000).
Step 4: Xanthine => Urate. Reaction R02103 or R02107. No gene is listed for this step.

[Further reactions]
- D-Ribose 5-phosphate => 5-Phospho-alpha-D-ribose 1-diphosphate. ATP + D-Ribose 5-phosphate <=> AMP + 5-Phospho-alpha-D-ribose 1-diphosphate (R01049, EC 2.7.6.1). Catalysed by ribose-phosphate pyrophosphokinase: FEM41_19350.
- 1-(5'-Phosphoribosyl)-5-amino-4-imidazolecarboxamide <=> 5-Amino-4-imidazolecarboxyamide. 1-(5'-Phosphoribosyl)-5-amino-4-imidazolecarboxamide + Diphosphate <=> 5-Amino-4-imidazolecarboxyamide + 5-Phospho-alpha-D-ribose 1-diphosphate (R04378, EC 2.4.2.7). Catalysed by adenine phosphoribosyltransferase: FEM41_11220.
- AMP => Adenine. AMP + H2O <=> Adenine + D-Ribose 5-phosphate (R00182, EC 3.2.2.4). Catalysed by AMP nucleosidase: FEM41_21275; pyrimidine/purine-5'-nucleotide nucleosidase: FEM41_00345.
- Adenine => Hypoxanthine. Adenine + H2O <=> Hypoxanthine + Ammonia (R01244, EC 3.5.4.2). Catalysed by adenine deaminase: FEM41_12250.
- Hypoxanthine => IMP. IMP + Diphosphate <=> Hypoxanthine + 5-Phospho-alpha-D-ribose 1-diphosphate (R01132, EC 2.4.2.8). Catalysed by hypoxanthine phosphoribosyltransferase: FEM41_09825.
- Adenine <=> Deoxyadenosine. Deoxyadenosine + Orthophosphate <=> Adenine + 2-Deoxy-D-ribose 1-phosphate (R02557, EC 2.4.2.1). Catalysed by purine-nucleoside phosphorylase: deoD.
- dAMP <=> dADP. ATP + dAMP <=> ADP + dADP (R01547, EC 2.7.4.3). Catalysed by adenylate kinase: FEM41_11275.
- dAMP <=> Deoxyadenosine. dAMP + H2O <=> Deoxyadenosine + Orthophosphate (R02088, EC 3.1.3.5, 3.1.3.89). Catalysed by 5'-nucleotidase: FEM41_13245; 5'/3'-nucleotidase: surE; 5'-deoxynucleotidase: FEM41_22350; 5'-nucleotidase / UDP-sugar diphosphatase: FEM41_11300.
- Deoxyadenosine => Deoxyinosine. Deoxyadenosine + H2O <=> Deoxyinosine + Ammonia (R02556, EC 3.5.4.4). Catalysed by adenosine deaminase: FEM41_16600.
- Deoxyinosine <=> Hypoxanthine. Deoxyinosine + Orthophosphate <=> Hypoxanthine + 2-Deoxy-D-ribose 1-phosphate (R02748, EC 2.4.2.1). Catalysed by purine-nucleoside phosphorylase: deoD.
- AMP <=> Adenine. AMP + Diphosphate <=> Adenine + 5-Phospho-alpha-D-ribose 1-diphosphate (R00190, EC 2.4.2.7). Catalysed by adenine phosphoribosyltransferase: FEM41_11220.
- Inosine <=> IMP. ATP + Inosine <=> ADP + IMP (R01131, EC 2.7.1.73). Catalysed by inosine kinase: FEM41_11285.
- Adenosine <=> Adenine. Adenosine + Orthophosphate <=> Adenine + alpha-D-Ribose 1-phosphate (R01561, EC 2.4.2.1). Catalysed by purine-nucleoside phosphorylase: deoD; purine-nucleoside/S-methyl-5'-thioadenosine phosphorylase / adenosine deaminase: pgeF; purine/pyrimidine-nucleoside phosphorylase: ppnP.
- Xanthine => Xanthosine 5'-phosphate. Xanthosine 5'-phosphate + Diphosphate <=> Xanthine + 5-Phospho-alpha-D-ribose 1-diphosphate (R02142, EC 2.4.2.22, 2.4.2.8). Catalysed by hypoxanthine phosphoribosyltransferase: FEM41_09825; xanthine phosphoribosyltransferase: FEM41_10395.
- Xanthosine 5'-phosphate => Xanthosine. Xanthosine 5'-phosphate + H2O <=> Xanthosine + Orthophosphate (R02719, EC 3.1.3.5). Catalysed by 5'-nucleotidase: FEM41_13245; 5'/3'-nucleotidase: surE; 5'-nucleotidase / UDP-sugar diphosphatase: FEM41_11300.
- Xanthosine <=> Xanthine. Xanthosine + Orthophosphate <=> Xanthine + alpha-D-Ribose 1-phosphate (R02297, EC 2.4.2.1). Catalysed by purine-nucleoside phosphorylase: deoD; purine/pyrimidine-nucleoside phosphorylase: ppnP.
- (S)-Allantoin <=> (R)(-)-Allantoin (R03925, EC 5.1.99.3). Catalysed by allantoin racemase: hpxA (FEM41_12015).
- Allantoate => (S)-Ureidoglycine. Allantoate + H2O <=> (S)-Ureidoglycine + Ammonia + CO2 (R02423, EC 3.5.3.9). Catalysed by allantoate deiminase: hpxK (FEM41_12065).
- Urea => HCO3- + Ammonia. Urea + 2 H2O <=> HCO3- + 2 Ammonia (R13420, EC 3.5.1.5). Catalysed by urease subunit alpha: FEM41_23035; urease subunit beta: FEM41_23030; urease subunit gamma: FEM41_23025.
- Oxalureate => Oxamate + Carbamoyl phosphate. Carbamoyl phosphate + Oxamate <=> Orthophosphate + Oxalureate (R02937, EC 2.1.3.5). Catalysed by oxamate carbamoyltransferase: FEM41_12040.
- Carbamoyl phosphate => HCO3- + Ammonia. ATP + Ammonia + HCO3- <=> ADP + Carbamoyl phosphate + H2O (R00150, EC 2.7.2.2). Catalysed by carbamate kinase: FEM41_07440.
- Oxamate => Oxalate + Ammonia. Oxamate + H2O <=> Oxalate + Ammonia (R11617, EC 3.5.1.126). Catalysed by oxamate amidohydrolase: FEM41_12050.
- (S)-Ureidoglycine => Glycine + Oxalureate. (S)-Ureidoglycine + Glyoxylate <=> Glycine + Oxalureate (R10908, EC 2.6.1.112). Catalysed by (S)-ureidoglycine---glyoxylate transaminase: FEM41_12060.
- P1,P4-Bis(5'-adenosyl)tetraphosphate => ADP. P1,P4-Bis(5'-adenosyl)tetraphosphate + H2O <=> 2 ADP (R00125, EC 3.6.1.41). Catalysed by bis(5'-nucleosyl)-tetraphosphatase (symmetrical): apaH (FEM41_09315).
- ATP => AMP. ATP + H2O <=> AMP + Diphosphate (R00087, EC 3.6.1.9). Catalysed by nucleoside triphosphate diphosphatase: mazG (FEM41_00260).
- ATP => 3',5'-Cyclic AMP. ATP <=> 3',5'-Cyclic AMP + Diphosphate (R00089, EC 4.6.1.1). Catalysed by adenylate cyclase, class 1: cyaA (FEM41_06665).
- 3',5'-Cyclic AMP => AMP. 3',5'-Cyclic AMP + H2O <=> AMP (R00191, EC 3.1.4.53). Catalysed by 3',5'-cyclic-AMP phosphodiesterase: cpdA (FEM41_01740).
- ATP => dATP. ATP + Formate <=> dATP + CO2 + H2O (R11634, EC 1.1.98.6). Catalysed by ribonucleoside-triphosphate reductase (formate): nrdD (FEM41_02635).
- GMP => IMP. IMP + Ammonia + NADP+ <=> GMP + NADPH + H+ (R01134, EC 1.7.1.7). Catalysed by GMP reductase: FEM41_09575.
- GMP <=> Guanosine. ATP + Guanosine <=> ADP + GMP (R01228, EC 2.7.1.73). Catalysed by inosine kinase: FEM41_11285.
- Guanine => GMP. GMP + Diphosphate <=> Guanine + 5-Phospho-alpha-D-ribose 1-diphosphate (R01229, EC 2.4.2.22, 2.4.2.8). Catalysed by hypoxanthine phosphoribosyltransferase: FEM41_09825; xanthine phosphoribosyltransferase: FEM41_10395.
- dGTP => dGMP. dGTP + H2O <=> dGMP + Diphosphate (R01855, EC 3.6.1.-). Catalysed by XTP/dITP diphosphohydrolase: FEM41_01145.
- dGMP <=> Deoxyguanosine. dGMP + H2O <=> Deoxyguanosine + Orthophosphate (R01968, EC 3.1.3.5, 3.1.3.89). Catalysed by 5'-nucleotidase: FEM41_13245; 5'/3'-nucleotidase: surE; 5'-deoxynucleotidase: FEM41_22350; 5'-nucleotidase / UDP-sugar diphosphatase: FEM41_11300.
- dGMP <=> dGDP. ATP + dGMP <=> ADP + dGDP (R02090, EC 2.7.4.8). Catalysed by guanylate kinase: FEM41_05830.
- N6-Succino-2-amino-2'-deoxyadenylate => dZMP. N6-Succino-2-amino-2'-deoxyadenylate <=> dZMP + Fumarate (R12851, EC 4.3.2.2). Catalysed by adenylosuccinate lyase: purB.
- dZMP => dZDP. dZMP + ATP <=> dZDP + ADP (R12852, EC 2.7.4.8). Catalysed by guanylate kinase: FEM41_05830.
- dZDP => dZTP. dZDP + ATP <=> dZTP + ADP (R12853, EC 2.7.4.6). Catalysed by nucleoside-diphosphate kinase: FEM41_23440.
- Deoxyguanosine <=> Guanine. Deoxyguanosine + Orthophosphate <=> Guanine + 2-Deoxy-D-ribose 1-phosphate (R01969, EC 2.4.2.1). Catalysed by purine-nucleoside phosphorylase: deoD.
- dGTP => Deoxyguanosine. dGTP + H2O <=> Deoxyguanosine + Triphosphate (R01856, EC 3.1.5.1). Catalysed by dGTPase: FEM41_09960.
- GTP => GMP. GTP + H2O <=> GMP + Diphosphate (R00426, EC 3.6.1.9). Catalysed by nucleoside triphosphate diphosphatase: mazG.
- GTP => Guanosine 3'-diphosphate 5'-triphosphate. ATP + GTP <=> AMP + Guanosine 3'-diphosphate 5'-triphosphate (R00429, EC 2.7.6.5). Catalysed by GTP pyrophosphokinase: relA (FEM41_00265); GTP diphosphokinase / guanosine-3',5'-bis(diphosphate) 3'-diphosphatase: spoT (FEM41_05820).
- Guanosine 3'-diphosphate 5'-triphosphate <=> Guanosine 3',5'-bis(diphosphate). Guanosine 3'-diphosphate 5'-triphosphate + H2O <=> Guanosine 3',5'-bis(diphosphate) + Orthophosphate (R03409, EC 3.6.1.11, 3.6.1.40). Catalysed by exopolyphosphatase / guanosine-5'-triphosphate,3'-diphosphate pyrophosphatase: gppA (FEM41_06550), ppx (FEM41_23260).
- Guanosine 3',5'-bis(diphosphate) <=> GDP. Guanosine 3',5'-bis(diphosphate) + H2O <=> GDP + Diphosphate (R00336, EC 3.1.7.2). Catalysed by GTP diphosphokinase / guanosine-3',5'-bis(diphosphate) 3'-diphosphatase: spoT.
- GTP => 3',5'-Cyclic GMP. GTP <=> 3',5'-Cyclic GMP + Diphosphate (R00434, EC 4.6.1.1). Catalysed by adenylate cyclase, class 1: cyaA.
- GTP => dGTP. GTP + Formate <=> dGTP + CO2 + H2O (R11633, EC 1.1.98.6). Catalysed by ribonucleoside-triphosphate reductase (formate): nrdD.
- ITP => IDP. ITP + H2O <=> IDP + Orthophosphate (R00719, EC 3.6.1.73). Catalysed by inosine/xanthosine triphosphatase: yjjX (FEM41_09120).
- IDP <=> ITP. ATP + IDP <=> ADP + ITP (R00722, EC 2.7.4.6). Catalysed by nucleoside-diphosphate kinase: FEM41_23440.
- ITP => IMP. ITP + H2O <=> IMP + Diphosphate (R00720, EC 3.6.1.66). Catalysed by XTP/dITP diphosphohydrolase: FEM41_01145; nucleoside triphosphate diphosphatase: mazG.
- ADP-ribose => D-Ribose 5-phosphate. ADP-ribose + H2O <=> AMP + D-Ribose 5-phosphate (R01054, EC 3.6.1.13, 3.6.1.-). Catalysed by ADP-ribose diphosphatase: FEM41_01750; ADP compounds hydrolase: nudE (FEM41_03640).
- alpha-D-Ribose 1-phosphate <=> D-Ribose 5-phosphate (R01057, EC 5.4.2.2, 5.4.2.7). Catalysed by phosphoglucomutase: FEM41_13300; phosphopentomutase: deoB (FEM41_09050).
- XTP => Xanthosine 5'-phosphate. XTP + H2O <=> Xanthosine 5'-phosphate + Diphosphate (R02720, EC 3.6.1.66). Catalysed by XTP/dITP diphosphohydrolase: FEM41_01145.
- dIDP <=> dITP. ATP + dIDP <=> ADP + dITP (R03530, EC 2.7.4.6). Catalysed by nucleoside-diphosphate kinase: FEM41_23440.
- dITP => 2'-Deoxyinosine 5'-phosphate. dITP + H2O <=> 2'-Deoxyinosine 5'-phosphate + Diphosphate (R03531, EC 3.6.1.66). Catalysed by XTP/dITP diphosphohydrolase: FEM41_01145.
- 2',3'-Cyclic AMP => 3'-AMP. 2',3'-Cyclic AMP + H2O <=> 3'-AMP (R03537, EC 3.1.4.16). Catalysed by 2',3'-cyclic-nucleotide 2'-phosphodiesterase / 3'-nucleotidase: FEM41_08020.
- 3'-AMP => Adenosine. 3'-AMP + H2O <=> Adenosine + Orthophosphate (R01562, EC 3.1.3.6). Catalysed by 2',3'-cyclic-nucleotide 2'-phosphodiesterase / 3'-nucleotidase: FEM41_08020; 5'/3'-nucleotidase: surE.
- 2',3'-Cyclic GMP => Guanosine 3'-phosphate. 2',3'-Cyclic GMP + H2O <=> Guanosine 3'-phosphate (R05135, EC 3.1.4.16). Catalysed by 2',3'-cyclic-nucleotide 2'-phosphodiesterase / 3'-nucleotidase: FEM41_08020.
- Guanosine 3'-phosphate => Guanosine. Guanosine 3'-phosphate + H2O <=> Guanosine + Orthophosphate (R02148, EC 3.1.3.6). Catalysed by 2',3'-cyclic-nucleotide 2'-phosphodiesterase / 3'-nucleotidase: FEM41_08020; 5'/3'-nucleotidase: surE.
- Sulfate => Adenylyl sulfate. ATP + Sulfate <=> Diphosphate + Adenylyl sulfate (R00529, EC 2.7.7.4). Catalysed by sulfate adenylyltransferase subunit 1: cysN (FEM41_00150); sulfate adenylyltransferase subunit 2: cysD (FEM41_00155).
- Adenylyl sulfate => 3'-Phosphoadenylyl sulfate. ATP + Adenylyl sulfate <=> ADP + 3'-Phosphoadenylyl sulfate (R00509, EC 2.7.1.25). Catalysed by adenylylsulfate kinase: cysC (FEM41_00145).

[Modules complete in this genome]
- De novo purine biosynthesis, PRPP + glutamine => IMP (M00048)
- Adenine ribonucleotide biosynthesis, IMP => ADP,ATP (M00049)
- Guanine ribonucleotide biosynthesis, IMP => GDP,GTP (M00050)
- Deoxyribonucleotide biosynthesis, ADP/GDP/CDP/UDP => dATP/dGTP/dCTP/dUTP (M00053)
- PRPP biosynthesis, ribose-5P => PRPP (M00005)
